Pyruvate oxidation in Methanimicrococcus sp. Es2

Genome GCF_032594435.1 (Euryarchaeota); 4 of 10 orthologous groups present.

- PorA, Pyruvate:ferredoxin oxidoreductase or related 2-oxoacid:ferredoxin oxidoreductase, alpha subunit (COG0674; EC 1.2.7.1): MmiEs2_RS05340 (WP_316558849.1, 352 aa), MmiEs2_RS07700 (WP_316559285.1, 404 aa)
  2 oxidized [2Fe-2S]-[ferredoxin] + pyruvate + CoA = 2 reduced [2Fe-2S]-[ferredoxin] + acetyl-CoA + CO2 + H(+)
- PorB, Pyruvate:ferredoxin oxidoreductase or related 2-oxoacid:ferredoxin oxidoreductase, beta subunit (COG1013; EC 1.2.7.1): MmiEs2_RS01150 (WP_316559607.1, 375 aa), MmiEs2_RS05335 (WP_316558848.1, 489 aa), MmiEs2_RS07695 (WP_316559284.1, 297 aa)
  2 oxidized [2Fe-2S]-[ferredoxin] + pyruvate + CoA = 2 reduced [2Fe-2S]-[ferredoxin] + acetyl-CoA + CO2 + H(+)
- PorG, Pyruvate:ferredoxin oxidoreductase or related 2-oxoacid:ferredoxin oxidoreductase, gamma subunit (COG1014; EC 1.2.7.1): MmiEs2_RS05335 (WP_316558848.1, 489 aa), MmiEs2_RS06835 (WP_316559126.1, 214 aa), MmiEs2_RS07710 (WP_316559287.1, 184 aa)
  2 oxidized [2Fe-2S]-[ferredoxin] + pyruvate + CoA = 2 reduced [2Fe-2S]-[ferredoxin] + acetyl-CoA + CO2 + H(+)
- PorD, Pyruvate:ferredoxin oxidoreductase or related 2-oxoacid:ferredoxin oxidoreductase, delta subunit (COG1144; EC 1.2.7.1): MmiEs2_RS07705 (WP_316559286.1, 93 aa)
  2 oxidized [2Fe-2S]-[ferredoxin] + pyruvate + CoA = 2 reduced [2Fe-2S]-[ferredoxin] + acetyl-CoA + CO2 + H(+)
Not found in this genome: AcoB (COG0022), AceF (COG0508), AcoA (COG1071), PflD (COG1882), AceE (COG2609), PDC1 (COG3961)
